Organism: Desulfosporosinus metallidurans. Proteins placed by automatic annotation (unreviewed entries).

Member: glucose-1-phosphate adenylyltransferase (EC 2.7.7.27). Genes: glgC (DSOL_2561, A0A1Q8QW58)
  alpha-D-glucose 1-phosphate + ATP + H(+) = ADP-alpha-D-glucose + diphosphate [RHEA:12120]
Member: starch synthase (EC 2.4.1.21). Genes: glgA (DSOL_3571, A0A1Q8QPX3), glgA (DSOL_2559, A0A1Q8QW17)
  [(1->4)-alpha-D-glucosyl](n) + ADP-alpha-D-glucose = [(1->4)-alpha-D-glucosyl](n+1) + ADP + H(+) [RHEA:18189]
Other members. Genes: DSOL_3567 (A0A1Q8QPW3), glgB (DSOL_2563, A0A1Q8QW33)

Pathway: glycogen biosynthesis (glycan biosynthesis) in Desulfosporosinus metallidurans.
